Primary ovarian insufficiency
Equus caballus pathway, WikiPathways WP5461
This pathway was inferred from Homo sapiens pathway WP5461.gpml (WP5461_r20261121102941) with a 94.0% conversion rate.
Classified as: regulatory pathway; primary ovarian insufficiency

List of genes involved in primary Ovarian Insufficiency.


Also drawn, without a connecting line: AARS2; BMPR1A; CPEB1; ERAL1; FSHR; KASH5; MGME1; NUP107; PRORP; SOX8; WRN; NUP43; PSMC3IP; SPATA33; WT1; BMPR1B; CYP17A1; ERCC6; GALT; KHDRBS1; MLH1; AIRE; PCCA; RAD51; SPIDR; XPNPEP2; ALOX12; BMPR2; CYP19A1; ESR1; GDF9; LAMC1; MND1; PCCB; RCBTB1; STAG3; XRCC2; AMH; BNC1; DAZL; ESR2; GNAS; LARS2; MRPS22; H1-8; PGRMC1; RECQL4; STAR (LSM1); XRCC4; AMHR2; BRCA2; DCAF17; EXO1; LGR4; MSH4; PMM2; RFWD3; STRA8; ZAR1; ANTXR1; C24H14orf39; DIAPH2; FANCA; HARS2; LHX8; MSH5; POF1B; SALL4; SWI5; ZP3; AR; DMC1; FANCC; HAX1; LIG4; MST1R; C1orf146; POLG; SGO2; SYCE1; ATG7; EIF2B1; FANCI; HELQ; LMNA; NANOS3; CAV1; POLR2C; SHOC1; SYCP2L; ATG9A; HFM1; MCM8; NBN; CCDC150; EIF2B2; FANCL; POLR3H; SIL1; TGFBR3; ATM; EIF2B4; FANCM; HMMR; MCM9; NLRP11; CCDC185; PPM1B; SLX4; TP63; BLM; CENPE; EIF2B5; FIGLA; HROB; MCMDC2 (SGK3); NOBOX; PRDM1; SOHLH1; TWNK; BMP15; CLPP; EIF4ENIF1; FMR1; HSD17B1; MEIOB; NOTCH2; BMP6; COX10; ELAVL2; FOXL2; HSD17B4; MEIOSIN; NR5A1; PREPL; SOHLH2; WDR62

Members (135): ZP3, NUP43, PRDM1, SOHLH2, XPNPEP2, LHX8, MLH1, FANCA, SGK3, H1-8, BMP6, POF1B, FANCC, PPM1B, FANCI, HSD17B1, FMR1, LSM1, HMMR, HROB, HELQ, SLX4, FANCL, ELAVL2, KASH5, XRCC4, LGR4, ANTXR1, CCDC185, SHOC1, AR, CENPE, MST1R, SGO2, EIF2B1, MGME1, CCDC150, ALOX12, STRA8, SPATA33, COX10, ZAR1, SWI5, RFWD3, DAZL, MEIOSIN, PRORP, PREPL, LIG4, CYP17A1, CYP19A1, BMP15, MCM9, ESR2, RCBTB1, CAV1, AIRE, PSMC3IP, SPIDR, SOHLH1, EIF4ENIF1, PCCB, BMPR1A, SOX8, PGRMC1, FIGLA, DIAPH2, DMC1, SIL1, FSHR, MSH5, BLM, MSH4, LAMC1, NBN, BMPR1B, NOBOX, LMNA, ATG9A, GNAS, AMH, KHDRBS1, WRN, ESR1, GALT, HARS2, MND1, EIF2B2, AMHR2, TGFBR3, GDF9, NANOS3, AARS2, ERAL1, BMPR2, ATG7, MCM8, NR5A1, HSD17B4, RAD51, EXO1, FANCM, ERCC6, POLR3H, HAX1, RECQL4, CLPP, WT1, TP63, PMM2, LARS2, MEIOB, WDR62, TWNK, BRCA2, FOXL2, BNC1, C24H14orf39, EIF2B5, SYCE1, SALL4, XRCC2, ATM, PCCA, NUP107, CPEB1, MRPS22, NOTCH2, DCAF17, HFM1, POLG, SYCP2L, STAG3, POLR2C, EIF2B4

Literature for components:
- ZP3: PMID 36732629
- NUP43: PMID 36732629
- PRDM1: PMID 36732629
- SOHLH2: PMID 24524832
- XPNPEP2: PMID 36099812
- LHX8: PMID 34095689
- MLH1: PMID 32772095
- FANCA: PMID 34794894
- MCMDC2 (SGK3): PMID 36732629
- H1-8: PMID 36732629
- BMP6: PMID 36732629
- POF1B: PMID 34794894
- FANCC: PMID 34794894
- PPM1B: PMID 36732629
- FANCI: PMID 38483614
- HSD17B1: PMID 36732629
- FMR1: PMID 34794894
- STAR (LSM1): PMID 34794894
- HMMR: PMID 36732629
- HELQ: PMID 36099812
- SLX4: PMID 36732629
- ELAVL2: PMID 36099812
- KASH5: PMID 36732629
- XRCC4: PMID 34794894
- LGR4: PMID 36732629
- ANTXR1: PMID 34794894
- CCDC185: PMID 36099812
- SHOC1: PMID 36732629
- CENPE: PMID 36099812
- MST1R: PMID 36732629
- SGO2: PMID 27629923
- EIF2B1: PMID 34794894
- MGME1: PMID 34794894
- CCDC150: PMID 36099812
- ALOX12: PMID 36732629
- C1orf146: PMID 37270785
- NLRP11: PMID 36099812
- STRA8: PMID 36732629
- SPATA33: PMID 36099812
- COX10: PMID 36099812
- ZAR1: PMID 36732629
- SWI5: PMID 36099812
- RFWD3: PMID 36732629
- DAZL: PMID 33095795
- MEIOSIN: PMID 36732629
- PRORP: PMID 31393557
- PREPL: PMID 34794894
- LIG4: PMID 29706485
- CYP17A1: PMID 34794894
- CYP19A1: PMID 34794894
- BMP15: PMID 34794894
- MCM9: PMID 34794894
- ESR2: PMID 36099812
- RCBTB1: PMID 34794894
- CAV1: PMID 36099812
- AIRE: PMID 34794894
- PSMC3IP: PMID 34794894
- SPIDR: PMID 34794894
- SOHLH1: PMID 34794894
- EIF4ENIF1: PMID 36099812
- PCCB: PMID 36099812
- BMPR1A: PMID 34794894
- SOX8: PMID 36099812
- PGRMC1: PMID 34794894
- FIGLA: PMID 34794894
- DIAPH2: PMID 34794894
- DMC1: PMID 34794894
- SIL1: PMID 36099812
- FSHR: PMID 34794894
- MSH5: PMID 34794894
- BLM: PMID 34794894
- MSH4: PMID 34794894
- LAMC1: PMID 22321639
- NBN: PMID 34794894
- BMPR1B: PMID 34794894
- NOBOX: PMID 34794894
- LMNA: PMID 34794894
- ATG9A: PMID 34794894
- GNAS: PMID 34794894
- AMH: PMID 36099812
- KHDRBS1: PMID 34794894
- WRN: PMID 34794894
- ESR1: PMID 34794894
- GALT: PMID 34794894
- HARS2: PMID 34794894
- MND1: PMID 36099812
- EIF2B2: PMID 36099812
- AMHR2: PMID 34794894
- TGFBR3: PMID 21756058
- GDF9: PMID 34794894
- NANOS3: PMID 34794894
- AARS2: PMID 34794894
- ERAL1: PMID 34794894
- BMPR2: PMID 34794894
- ATG7: PMID 34794894
- MCM8: PMID 34794894
- NR5A1: PMID 34794894
- HSD17B4: PMID 34794894
- RAD51: PMID 32772095
- EXO1: PMID 32772095
- FANCM: PMID 34794894
- ERCC6: PMID 34794894
- POLR3H: PMID 34794894
- HAX1: PMID 36099812
- RECQL4: PMID 34794894
- CLPP: PMID 34794894
- WT1: PMID 36099812
- TP63: PMID 34794894
- PMM2: PMID 34794894
- LARS2: PMID 34794894
- MEIOB: PMID 34794894
- WDR62: PMID 34794894
- TWNK: PMID 34794894
- BRCA2: PMID 34794894
- FOXL2: PMID 34794894
- BNC1: PMID 34794894
- C24H14orf39: PMID 34794894
- EIF2B5: PMID 36099812
- SYCE1: PMID 34794894
- SALL4: PMID 36099812
- XRCC2: PMID 34794894
- ATM: PMID 34794894
- PCCA: PMID 36099812
- NUP107: PMID 34794894
- CPEB1: PMID 34794894
- MRPS22: PMID 34794894
- NOTCH2: PMID 34794894
- DCAF17: PMID 34794894
- HFM1: PMID 34794894
- POLG: PMID 34794894
- SYCP2L: PMID 36099812
- STAG3: PMID 34794894
- POLR2C: PMID 36099812
- EIF2B4: PMID 36099812
References:
- Bachelot A et al. (2010) Sequence variation analysis of the prolactin receptor C-terminal region in women with premature ovarian failure doi: 10.1016/j.fertnstert.2010.06.040. PMID 20655519
- Pyun JA et al. (2014) Epistasis between polymorphisms in TSHB and ADAMTS16 is associated with premature ovarian failure doi: 10.1097/GME.0000000000000172. PMID 24366283
- Rehnitz J et al. (2022) Activation of AKT/mammalian target of rapamycin signaling in the peripheral blood of women with premature ovarian insufficiency and its correlation with FMR1 expression doi: 10.1186/s12958-022-00919-0. PMID 35248053
- Qin CR et al. (2011) FOXE1 polyalanine tract length screening by MLPA in idiopathic premature ovarian failure doi: 10.1186/1477-7827-9-158. PMID 22177572
- Kang H et al. (2009) Acyl-CoA synthetase long-chain family member 6 is associated with premature ovarian failure doi: 10.1016/j.fertnstert.2008.03.035. PMID 18555221
- Zhang C et al. (2019) MicroRNA-181a promotes follicular granulosa cell apoptosis via sphingosine-1-phosphate receptor 1 expression downregulation†doi: 10.1093/biolre/ioz135. PMID 31359035
- Espeche LD et al. (2017) Distribution of FMR1 and FMR2 Repeats in Argentinean Patients with Primary Ovarian Insufficiency doi: 10.3390/genes8080194. PMID 28812997
- Pan H et al. (2016) The miR-449b polymorphism, rs10061133 A>G, is associated with premature ovarian insufficiency. Menopause doi: 10.1097/GME.0000000000000659. PMID 27552335
- Lili Cao # et al. (2024) Novel compound heterozygous variants in FANCI cause premature ovarian insufficiency DOI: 10.1007/s00439-024-02650-9. PMID 38483614
- Qin Y et al. (2014) Novel variants in the SOHLH2 gene are implicated in human premature ovarian failure doi: 10.1016/j.fertnstert.2014.01.001. PMID 24524832
- Bouazzi L et al. (2019) The transcriptional regulator CBX2 and ovarian function: A whole genome and whole transcriptome approach doi: 10.1038/s41598-019-53370-4. PMID 31745224
- Thanatsis N et al. (2019) Reduced Foxo3a, FoxL2, and p27 mRNA expression in human ovarian tissue in premature ovarian insufficiency doi: 10.1007/s42000-019-00134-4. PMID 31637660
- Rossi E et al. (2008) A 12Mb deletion at 7q33-q35 associated with autism spectrum disorders and primary amenorrhea doi: 10.1016/j.ejmg.2008.06.010. PMID 18675947
- Sun S et al. (2018) Analysis on the level of IL-6, IL-21, AMH in patients with auto-immunity premature ovarian failure and study of correlation doi: 10.3892/etm.2018.6592. PMID 30233686
- Heddar A et al. (2022) Genetic landscape of a large cohort of Primary Ovarian Insufficiency: New genes and pathways and implications for personalized medicine doi: 10.1016/j.ebiom.2022.104246. PMID 36099812
- Ma X et al. (2014) Association study of TGFBR2 and miR-518 gene polymorphisms with age at natural menopause, premature ovarian failure, and early menopause among Chinese Han women doi: 10.1097/MD.0000000000000093. PMID 25365407
- Nelson LM et al. (1991) Increased peripheral T lymphocyte activation in patients with karyotypically normal spontaneous premature ovarian failure doi: 10.1016/s0015-0282(16)54356-8. PMID 2037104
- Xu B et al. (2022) Pathogenic variants in TSC2 might cause premature ovarian insufficiency through activated mTOR induced hyperactivation of primordial follicles doi: 10.1016/j.fertnstert.2022.08.853. PMID 3622997
- Shao T et al. (2019) Variation analysis of theTMEM150B gene in Chinese women with premature ovarian insufficiency doi: 10.1016/j.rbmo.2018.12.009. PMID 30704953
- Yang Y et al. (2020) FANCL gene mutations in premature ovarian insufficiency doi: 10.1002/humu.23997. PMID 32048394
- França MM et al. (2020) Screening of targeted panel genes in Brazilian patients with primary ovarian insufficiency doi: 10.1371/journal.pone.0240795. PMID 33095795
- Dang Y et al. (2015) MicroRNA-22-3p is down-regulated in the plasma of Han Chinese patients with premature ovarian failure doi: 10.1016/j.fertnstert.2014.12.106. PMID NA
- Bai X et al. (2022) Signaling pathway intervention in premature ovarian failure doi: 10.3389/fmed.2022.999440. PMID 36507521
- Li B et al. (2019) GAS5/miR-21 Axis as a Potential Target to Rescue ZCL-082-Induced Autophagy of Female Germline Stem Cells In Vitro doi: 10.1016/j.omtn.2019.06.012. PMID 31319247
- Pyun JA et al. (2012) LAMC1 gene is associated with premature ovarian failure doi: 10.1016/j.maturitas.2012.01.011. PMID 22321639
- Laissue P et al. (2009) Functional evidence implicating FOXL2 in non-syndromic premature ovarian failure and in the regulation of the transcription factor OSR2 doi: 10.1136/jmg.2008.065086. PMID 19429596
- Wang B et al. (2011) Haplotype analysis of chemokine CXCL12 polymorphisms and susceptibility to premature ovarian failure in Chinese women doi: 10.1093/humrep/der001. PMID 21296802
- Thanatsis N et al. (2019) Reduced Foxo3a, FoxL2, and p27 mRNA expression in human ovarian tissue in premature ovarian insufficiency doi: 10.1007/s42000-019-00134-4. PMID 31912384
- Arif S et al. (1999) Human leukocyte antigen-DQB1* genotypes encoding aspartate at position 57 are associated with 3beta-hydroxysteroid dehydrogenase autoimmunity in premature ovarian failure doi: 10.1210/jcem.84.3.5556. PMID 10084595
- Eskenazi S et al. (2021) Next Generation Sequencing Should Be Proposed to Every Woman With "Idiopathic" Primary Ovarian Insufficiency doi: 10.1210/jendso/bvab032. PMID: 34095689. PMID 34095689
- Massad-Costa AM et al. (2007) Gene analysis in patients with premature ovarian failure or gonadal dysgenesis: a preliminary study. Maturitas doi: 10.1016/j.maturitas.2007.04.005. PMID 17566674
- Bouilly J et al. (2015) New NOBOX mutations identified in a large cohort of women with primary ovarian insufficiency decrease KIT-L expression doi: 10.1210/jc.2014-2761. PMID 25514101
- Dov Tiosano et al. (2019) Mitochondrial Dysfunction in Primary Ovarian Insufficiency https://doi.org/10.1210/en.2019-00441. PMID 31393557
- Liu H et al. (2020) Whole-exome sequencing in patients with premature ovarian insufficiency: early detection and early intervention doi: 10.1186/s13048-020-00716-6. PMID 32962729
- Huhtaniemi I et al. (2018) Advances in the Molecular Pathophysiology, Genetics, and Treatment of Primary Ovarian Insufficiency DOI: 10.1016/j.tem.2018.03.010. PMID 29706485
- Dang Y et al. (2018) MicroRNA-379-5p is associate with biochemical premature ovarian insufficiency through PARP1 and XRCC6 doi: 10.1038/s41419-017-0163-8. PMID 29367615
- Caburet S et al. (2019) A truncating MEIOB mutation responsible for familial primary ovarian insufficiency abolishes its interaction with its partner SPATA22 and their recruitment to DNA double-strand breaks doi: 10.1016/j.ebiom.2019.03.075. PMID 31000419
- Rzepka-Górska I et al. (2006) Premature menopause in patients with BRCA1 gene mutation doi: 10.1007/s10549-006-9220-1. PMID 16773440
- Faridi R et al. (2017) Mutations of SGO2 and CLDN14 collectively cause coincidental Perrault syndrome doi: 10.1111/cge.12867. PMID 27629923
- Zhou Y et al. (2018) Wdr62 is involved in female meiotic initiation via activating JNK signaling and associated with POI in humans doi: 10.1371/journal.pgen.1007463. PMID 30102701
- Wang B et al. (2010) Analysis of FOXO3 mutation in 114 Chinese women with premature ovarian failure doi: 10.1016/j.rbmo.2010.01.008. PMID 20219431
- Ke H et al. (2023) Landscape of pathogenic mutations in premature ovarian insufficiency doi: 10.1038/s41591-022-02194-3. PMID 36732629
- Qi Y et al. (2023) Pathogenic bi-allelic variants of meiotic ZMM complex gene SPO16 in premature ovarian insufficiency doi: 10.1111/cge.14380. PMID 37270785
- Mansouri MR et al. (2008) Alterations in the expression, structure and function of progesterone receptor membrane component-1 (PGRMC1) in premature ovarian failure doi: 10.1093/hmg/ddn274. PMID 18782852
- Watkins WJ et al. (2006) Mutational screening of FOXO3A and FOXO1A in women with premature ovarian failure doi: 10.1016/j.fertnstert.2006.03.054. PMID 16979636
- Pyun JA et al. (2015) Epistasis between polymorphisms in ACVR2B and ADAMTS19 is associated with premature ovarian failure doi: 10.1097/GME.0000000000000285. PMID 25051287
- Qin CR et al. (2012) Haplotype and mutation analysis of the TGFBR3 gene in Chinese women with idiopathic premature ovarian failure doi: 10.3109/09513590.2011.583954. PMID 21756058
- França MM et al. (2022) Genetics of ovarian insufficiency and defects of folliculogenesis doi: 10.1016/j.beem.2021.101594. PMID 34794894
- Czyzyk A et al. (2017) Brain-derived neurotrophic factor (BDNF) plasma concentration in patients diagnosed with premature ovarian insufficiency (POI) doi: 10.1080/09513590.2017.1290073. PMID 28277119
- Guo Z et al. (2019) Role of mTOR Signaling in Female Reproduction doi: 10.3389/fendo.2019.00692. PMID 31649622
- Luo W et al. (2020) Variants in Homologous Recombination Genes EXO1 and RAD51 Related with Premature Ovarian Insufficiency. doi: 10.1210/clinem/dgaa505. PMID 32772095
- Karlberg S et al. (2018) Premature ovarian insufficiency and early depletion of the ovarian reserve in the monogenic Mulibrey nanism disorder doi: 10.1093/humrep/dey103. PMID 29860321